Organism: Vitis vinifera
Source: GrapeCyc enzyme list, placed on PMN pathways by enzyme name (computationally predicted pathway/genome database)

Reaction steps:
1. coenzyme A + a [pyruvate dehydrogenase E2 protein] N6-S-acetyldihydrolipoyl-L-lysine => acetyl-CoA + a [pyruvate dehydrogenase E2 protein] N6-dihydrolipoyl-L-lysine (EC 2.3.1.12)
   enzyme: lipoate acetyltransferase, encoded by Vitvi08g00103, Vitvi18g01677, Vitvi18g01744, Vitvi09g00151, Vitvi13g00719, Vitvi11g00147, Vitvi01g00274
   follows step 3
2. a [pyruvate dehydrogenase E2 protein] N6-dihydrolipoyl-L-lysine + NAD+ => a [pyruvate dehydrogenase E2 protein] N6-lipoyl-L-lysine + NADH + H+ (EC 1.8.1.4)
   enzyme: dihydrolipoamide dehydrogenase, encoded by Vitvi07g02347, Vitvi07g04751, Vitvi08g04095, Vitvi09g01026, Vitvi14g02478, Vitvi15g04027, Vitvi05g00100, Vitvi05g00207, Vitvi02g04080, Vitvi06g01260, Vitvi14g00104
3. pyruvate + a [pyruvate dehydrogenase E2 protein] N6-lipoyl-L-lysine + H+ => a [pyruvate dehydrogenase E2 protein] N6-S-acetyldihydrolipoyl-L-lysine + CO2 (EC 1.2.4.1)
   enzyme: pyruvate:[dihydrolipoyllysine-residue acetyltransferase]-lipoyllysine 2-oxidoreductase, encoded by Vitvi17g00060, Vitvi15g00883, Vitvi01g01724, Vitvi09g01301, Vitvi04g00197, Vitvi02g00252, Vitvi10g04440, Vitvi04g02037, Vitvi06g00808, Vitvi01g00861

Genes (28): Vitvi08g00103, Vitvi18g01677, Vitvi18g01744, Vitvi09g00151, Vitvi13g00719, Vitvi11g00147, Vitvi01g00274, Vitvi07g02347, Vitvi07g04751, Vitvi08g04095, Vitvi09g01026, Vitvi14g02478, Vitvi15g04027, Vitvi05g00100, Vitvi05g00207, Vitvi02g04080, Vitvi06g01260, Vitvi14g00104, Vitvi17g00060, Vitvi15g00883, Vitvi01g01724, Vitvi09g01301, Vitvi04g00197, Vitvi02g00252, Vitvi10g04440, Vitvi04g02037, Vitvi06g00808, Vitvi01g00861

Pathway name: pyruvate decarboxylation to acetyl CoA

Identifier: PYRUVDEHYD-PWY
Synonyms: pyruvate dehydrogenase complex; acetyl-CoA biosynthesis I (pyruvate dehydrogenase complex); pyruvic acid decarboxylation to acetyl CoA; pyruvate dehydrogenase system
Pathway class: Acetyl-CoA Biosynthesis; Carboxylic Acid Degradation
Part of: superpathway of acetyl-CoA biosynthesis; superpathway of cytosolic glycolysis (plants), pyruvate dehydrogenase and TCA cycle
Linked pathways: pyruvate -> Glycolysis; acetyl-CoA -> TCA cycle
Evidence in the reference record: experimental

Summary (from the reference record of this pathway):
General Information: 2-Oxo acid dehydrogenase complexes convert 2-oxo acids to the corresponding acyl-CoA derivatives in an irreversible reaction. Five members of this family are known at present, including the pyruvate dehydrogenase complex, the 2-oxoglutarate dehydrogenase complex, the branched-chain α-keto acid dehydrogenase complex, the glycine dehydrogenase complex, and the acetoin dehydrogenase complex. The 2-oxo acid dehydrogenase complexes share a common structure. They consist of three main components, namely a 2-oxo acid dehydrogenase (E1), a dihydrolipoamide acyltransferase (E2), and dihydrolipoamide dehydrogenase (E3). Plants have two forms of pyruvate dehydrogenase complex, one in the plastid and the other in the mitochondrion. The two complexes have distinct physiological roles. The plastid pyruvate dehydrogenase complex provides the main acetyl-CoA source for de novo fatty acid biosynthesis (fatty acid biosynthesis initiation I). The mitochondrial complex provides acetyl-CoA for the TCA cycle II (plants and fungi) cycle and NADH for oxidative phosphorylation. Both complexes are feedback inhibited by acetyl-CoA and NADH. However the two complexes differ in other aspects of enzyme characteristics. The mitochondrial complex but not the plastid one is regulated by phosphorylation. The plastid complex requires higher Mg2+ concentration and more alkaline pH for maximal enzyme activity [PMID 12631264].
